Organism: Escherichia coli Nissle 1917
Source: ECOL316435-WGSCyc 22.0 (computationally predicted pathway/genome database)

Steps:
1. 2 acetyl-CoA => acetoacetyl-CoA + coenzyme A (EC 2.3.1.9)
   enzyme: COG0183: Acetyl-CoA acetyltransferase, encoded by GNBM-223
   enzyme: 3-ketoacyl-CoA thiolase, encoded by GNBM-3654, GNBM-341
   enzyme: Acetyl-CoA acetyltransferase, encoded by GNBM-2934
2. acetoacetyl-CoA + NADPH + H+ => (R)-3-hydroxybutanoyl-CoA + NADP+ (EC 1.1.1.36)
   no enzyme is linked to this step in the database
3. (R)-3-hydroxybutanoyl-CoA => H2O + crotonyl-CoA (EC 4.2.1.55)
   enzyme: 3-hydroxybutyryl-CoA dehydratase, encoded by GNBM-2782, GNBM-3809
4. crotonyl-CoA + a reduced electron-transfer flavoprotein => butanoyl-CoA + an oxidized electron-transfer flavoprotein + H+ (EC 1.3.8.1)
   enzyme: Butyryl-CoA dehydrogenase, encoded by GNBM-3458, GNBM-4290
5. phosphate + acetyl-CoA => acetylphosphate + coenzyme A (EC 2.3.1.8)
   enzyme: Phosphate acetyltransferase, encoded by GNBM-295, GNBM-436
6. ADP + acetylphosphate => ATP + acetate (EC 2.7.2.1)
   enzyme: Acetate kinase, encoded by GNBM-1325, GNBM-294
7. butanoyl-CoA + acetate => n-butanoate + acetyl-CoA (EC 2.8.3.8)
   enzyme: Acetyl-CoA:acetoacetyl-CoA transferase, alpha subunit, encoded by GNBM-220, GNBM-727
   enzyme: Acetyl-CoA:acetoacetyl-CoA transferase, beta subunit, encoded by GNBM-221
   follows step 4

Genes (15): GNBM-223, GNBM-3654, GNBM-2934, GNBM-341, GNBM-2782, GNBM-3809, GNBM-3458, GNBM-4290, GNBM-295, GNBM-436, GNBM-1325, GNBM-294, GNBM-220, GNBM-221, GNBM-727

This is the pathway acetyl-CoA fermentation to butyrate II

Identifier: PWY-5676
Pathway class: Fermentation to Butanoate
Sub-pathways: acetate formation from acetyl-CoA I
Linked pathways: acetyl-CoA -> ethanol degradation I
Evidence: computational
